Protein homeostasis > proteolysis > metallopeptidase activities > FtsH endopeptidase activities > FtsH plastidial protease complexes
Populus trichocarpa, MapMan bin assignment (PLAZA 5.0)

Identifier: 19.4.5.8.2
Parent bin: Protein homeostasis > proteolysis > metallopeptidase activities > FtsH endopeptidase activities
Child terms with annotated genes: Protein homeostasis > proteolysis > metallopeptidase activities > FtsH endopeptidase activities > FtsH plastidial protease complexes > component FtsH1/2/5/6/8 (5); Protein homeostasis > proteolysis > metallopeptidase activities > FtsH endopeptidase activities > FtsH plastidial protease complexes > component FtsH7/9 (2)

Protein homeostasis > proteolysis > metallopeptidase activities > FtsH endopeptidase activities > FtsH plastidial protease complexes > component FtsH1/2/5/6/8 (5):
- LOC18096512 (ATP-dependent zinc metalloprotease FTSH 2, chloroplastic)
- Potri.017G084000
- LOC7494681 (ATP-dependent zinc metalloprotease FTSH, chloroplastic)
- LOC7496874 (ATP-dependent zinc metalloprotease FTSH, chloroplastic)
- LOC7457995 (ATP-dependent zinc metalloprotease FTSH 2, chloroplastic)

Protein homeostasis > proteolysis > metallopeptidase activities > FtsH endopeptidase activities > FtsH plastidial protease complexes > component FtsH7/9 (2):
LOC7478548 LOC7468580
